GMP biosynthesis in Emiliania huxleyi CCMP1516

Class: Purine metabolism. Proteins placed by automatic annotation (unreviewed entries).

Other members. Genes: EMIHUDRAFT_465509 (A0A0D3IB88), EMIHUDRAFT_71074 (A0A0D3KIW4)
